Quorum sensing - Kosakonia pseudosacchari
KEGG pathway kpse02024
Organism: Kosakonia pseudosacchari (Prokaryotes > Bacteria > Enterobacteria > Kosakonia)
Projected from a reference pathway through KEGG orthologs, so not all of it need apply to this organism.
Class: Cellular Processes > Cellular community - prokaryotes

Quorum sensing (QS) is a regulatory system that allows bacteria to share information about cell density and adjust gene expression accordingly. All QS bacteria produce and release chemical signal molecules called autoinducers (AIs) that increase in concentration as a function of cell density. The most commonly studied AIs belong to one of the following three categories: acylated homoserine lactones, also referred to as AI-1, used by Gram-negative bacteria; peptide signals, used by Gram-positive bacteria; and AI-2, used by both Gram-negative and Gram-positive bacteria. QS can be divided into at least 4 steps: production of AIs by the bacterial cell; release of AIs, either actively or passively, into the surrounding environment; recognition of AIs by specific receptors; and leading to changes in gene regulation once they exceed a threshold concentration. The processes controlled by QS include virulence, competence, conjugation, antibiotic production, motility, sporulation, and biofilm formation.

[Interactions and regulation (reference wiring, genes placed by orthology)]
- qseC activates qseB, kdpE and glrR by phosphorylation.
- qseB induces expression of flhD/IP581_17375 [flhD] and flhC.
- qseE activates glrR by phosphorylation.
- luxS is linked to R-THMF (relation type not given).
- sdiA induces expression of IP581_17730 [gadB] and gadC.
- crp induces expression of zur.

[Genes]
- ribA (IP581_12150): GTP cyclohydrolase II [K01497; EC 3.5.4.25]
- IP581_17730: glutamate decarboxylase [K01580; EC 4.1.1.15]
- aroG (IP581_06850): 3-deoxy-7-phosphoheptulonate synthase AroG [K01626; EC 2.5.1.54]
- aroH (IP581_09980): 3-deoxy-7-phosphoheptulonate synthase AroH [K01626; EC 2.5.1.54]
- aroF (IP581_17120): 3-deoxy-7-phosphoheptulonate synthase AroF [K01626; EC 2.5.1.54]
- IP581_12215: anthranilate synthase component 1 [K01657; EC 4.1.3.27]
- IP581_05800: pectate lyase [K01728; EC 4.2.2.2]
- fadD (IP581_13310): long-chain-fatty-acid--CoA ligase FadD [K01897; EC 6.2.1.3]
- livG (IP581_21730): high-affinity branched-chain amino acid ABC transporter ATP-binding protein LivG [K01995]
- livF (IP581_21725): high-affinity branched-chain amino acid ABC transporter ATP-binding protein LivF [K01996]
- livH (IP581_21740): high-affinity branched-chain amino acid ABC transporter permease LivH [K01997]
- IP581_21735: high-affinity branched-chain amino acid ABC transporter permease LivM [K01998]
- livK (IP581_21745): high-affinity branched-chain amino acid ABC transporter substrate-binding protein LivK [K01999]
- IP581_21755: branched-chain amino acid ABC transporter substrate-binding protein [K01999]
- IP581_04535: ABC transporter ATP-binding protein [K02031]
- IP581_05835: ABC transporter ATP-binding protein [K02031]
- IP581_14825: ABC transporter ATP-binding protein [K02031]
- IP581_22850: ABC transporter ATP-binding protein [K02031]
- IP581_04540: ATP-binding cassette domain-containing protein [K02032]
- IP581_05840: ABC transporter ATP-binding protein [K02032]
- IP581_14820: ABC transporter ATP-binding protein [K02032]
- IP581_22845: ATP-binding cassette domain-containing protein [K02032]
- IP581_04550: ABC transporter permease [K02033]
- IP581_05825: ABC transporter permease [K02033]
- IP581_14835: ABC transporter permease [K02033]
- IP581_22860: ABC transporter permease [K02033]
- IP581_04555: ABC transporter permease [K02034]
- IP581_05830: ABC transporter permease [K02034]
- IP581_14830: ABC transporter permease [K02034]
- IP581_22855: ABC transporter permease [K02034]
- IP581_04545: ABC transporter substrate-binding protein [K02035]
- IP581_05845: ABC transporter substrate-binding protein [K02035]
- IP581_14840: ABC transporter substrate-binding protein [K02035]
- IP581_22865: ABC transporter substrate-binding protein [K02035]
- IP581_11580: ABC transporter ATP-binding protein [K02052]
- IP581_01645: ABC transporter permease subunit [K02053]
- IP581_11570: ABC transporter permease [K02053]
- IP581_01640: sugar ABC transporter permease [K02054]
- IP581_11575: ABC transporter permease [K02054]
- IP581_11585: ABC transporter substrate-binding protein [K02055]
- flhC (IP581_13775): flagellar transcriptional regulator FlhC [K02402]
- flhC (IP581_17380): flagellar transcriptional regulator FlhC [K02402]
- flhC (IP581_17545): flagellar transcriptional regulator FlhC [K02402]
- flhD (IP581_13780): flagellar transcriptional regulator FlhD [K02403]
- IP581_17375: flagellar transcriptional regulator FlhD [K02403]
- flhD (IP581_17550): flagellar transcriptional regulator FlhD [K02403]
- secA (IP581_03780): preprotein translocase subunit SecA [K03070; EC 7.4.2.8]
- secB (IP581_22465): protein-export chaperone SecB [K03071]
- secE (IP581_01105): preprotein translocase subunit SecE [K03073]
- secG (IP581_20535): preprotein translocase subunit SecG [K03075]
- secY (IP581_21085): preprotein translocase subunit SecY [K03076]
- ffh (IP581_17285): signal recognition particle protein [K03106; EC 3.6.5.4]
- ftsY (IP581_21780): signal recognition particle-docking protein FtsY [K03110]
- yajC (IP581_04950): preprotein translocase subunit YajC [K03210]
- yidC (IP581_23180): membrane protein insertase YidC [K03217]
- hfq (IP581_02130): host factor-I protein [K03666]
- luxS (IP581_17905): S-ribosylhomocysteine lyase [K07173; EC 4.4.1.21]
- trbL (IP581_16630): P-type conjugative transfer protein TrbL [K07344]
- qseC (IP581_19670): two-component system sensor histidine kinase QseC [K07645; EC 2.7.13.3]
- qseB (IP581_19665): two-component system, OmpR family, response regulator QseB [K07666]
- kdpE (IP581_06625): two-component system, OmpR family, KDP operon response regulator KdpE [K07667]
- qseE (IP581_16895): two component system sensor histidine kinase QseE\/GlrK [K07711; EC 2.7.13.3]
- glrR (IP581_16885): two-component system, NtrC family, response regulator GlrR [K07715]
- rcsA (IP581_14100): LuxR family transcriptional regulator, capsular biosynthesis positive transcription factor [K07781]
- sdiA (IP581_13900): LuxR family transcriptional regulator, quorum-sensing system regulator SdiA [K07782]
- lsrF (IP581_20145): 3-hydroxy-5-phosphonooxypentane-2,4-dione thiolase [K08321; EC 2.3.1.245]
- zur (IP581_01470): Fur family transcriptional regulator, zinc uptake regulator [K09823]
- IP581_11505: DMT family transporter [K09936]
- oppF (IP581_12310): murein tripeptide\/oligopeptide ABC transporter ATP binding protein OppF [K10823]
- crp (IP581_21375): CRP/FNR family transcriptional regulator, cyclic AMP receptor protein [K10914]
- lsrK (IP581_20150): autoinducer-2 kinase [K11216; EC 2.7.1.189]
- lsrG (IP581_20140): (4S)-4-hydroxy-5-phosphonooxypentane-2,3-dione isomerase [K11530; EC 5.3.1.32]
- ribD (IP581_05030): bifunctional diaminohydroxyphosphoribosylaminopyrimidine deaminase\/5-amino-6-(5-phosphoribosylamino)uracil reductase RibD [K11752; EC 3.5.4.26, 1.1.1.193]
- pdeR (IP581_12100): cyclic di-GMP phosphodiesterase [K14051; EC 3.1.4.52]
- IP581_08030: oligopeptide ABC transporter substrate-binding protein OppA [K15580]
- IP581_12000: peptide ABC transporter substrate-binding protein [K15580]
- oppA (IP581_12330): oligopeptide ABC transporter substrate-binding protein OppA [K15580]
- oppB (IP581_12325): oligopeptide ABC transporter permease OppB [K15581]
- oppC (IP581_12320): oligopeptide ABC transporter permease OppC [K15582]
- IP581_12315: ABC transporter ATP-binding protein [K15583]
- IP581_11865: efflux transporter outer membrane subunit [K18139]
- gadC (IP581_17725): glutamate:gamma-aminobutyrate antiporter [K20265]
- trbJ (IP581_16635): P-type conjugative transfer protein TrbJ [K20266]
